KBase model GCF_000018365.1: Thiamine metabolism
Organism: Thermococcus onnurineus NA1
5 reactions and 1 gene.
The model file names no subsystems; reactions are grouped by the subsystem or pathway that their identifiers have in BiGG, VMH, KEGG or MetaCyc, so a group may be only a fragment of its pathway.

reaction | equation | compartment | EC | gene rule | PMID
rxn02484_c0: ATP:4-amino-5-hydroxymethyl-2-methylpyrimidine 5-phosphotransferase | ATP + Toxopyrimidine -> ADP + H+ + 4-Amino-5-phosphomethyl-2-methylpyrimidine | cytosol | 2.7.1.49 | - | -
rxn03108_c0: ATP:4-amino-2-methyl-5-phosphomethylpyrimidine phosphotransferase | ATP + H+ + 4-Amino-5-phosphomethyl-2-methylpyrimidine -> ADP + 4-Amino-2-methyl-5-diphosphomethylpyrimidine | cytosol | 2.7.4.7 | - | -
rxn02305_c0: 2-methyl-4-amino-5-hydroxymethylpyrimidine-diphosphate:4-methyl-5-(2-phosphoethyl)-thiazole 2-methyl-4-aminopyridine-5-methenyltransferase | 4-Methyl-5--2-phosphoethyl-thiazole + 4-Amino-2-methyl-5-diphosphomethylpyrimidine -> PPi + Thiamine phosphate | cytosol | 2.5.1.3 | - | -
rxn00438_c0: ATP:thiamin-phosphate phosphotransferase | ATP + H+ + Thiamine phosphate <-> ADP + TPP | cytosol | 2.7.4.16 | TON_RS02185 | -
rxn03909_c0: 1-Deoxy-D-xylulose-5-phosphate pyruvate-lyase (carboxylating) | Pyruvate + H+ + Glyceraldehyde3-phosphate -> CO2 + 1-deoxy-D-xylulose5-phosphate | cytosol | 2.2.1.7 | - | -